One subsystem of AGORA2 Klebsiella aerogenes G7, a genome-scale metabolic model of Klebsiella aerogenes G7, version 2.01: 6 reactions and 4 genes.
Reactions are grouped by the subsystem they have in other AGORA2 strains.

1. L-ascorbate 6-phosphate lactonase, EC 3.1.1.-
   L-ascorbate-6-phosphate + H2O => 3-keto-L-gulonate-6-phosphate + H+  (cytoplasm)
   Genes: Klebsiella_aerogenes_G7__.RAST.CDS.3575
   MetaNetX MNXR68413

2. galactarate dehydratase, EC 4.2.1.42
   D-Galactarate => 5-Dehydro-4-deoxy-D-glucarate + H2O  (cytoplasm)
   Genes: Klebsiella_aerogenes_G7__.RAST.CDS.4585
   MetaNetX MNXR2498

3. 5-dehydro-4-deoxyglucarate aldolase, EC 4.1.2.20
   5-Dehydro-4-deoxy-D-glucarate => 2-Hydroxy-3-oxopropanoate + Pyruvate  (cytoplasm)
   Genes: Klebsiella_aerogenes_G7__.RAST.CDS.4586
   MetaNetX MNXR2674

4. 2-dehydro-3-deoxyglucarate aldolase (EC 4.1.2.20)
   2-Hydroxy-3-oxopropanoate + Pyruvate <=> 2-Dehydro-3-deoxy-D-glucarate  (cytoplasm)
   Genes: Klebsiella_aerogenes_G7__.RAST.CDS.4586
   MetaNetX MNXR6097

5. glucarate dehydratase, EC 4.2.1.40
   D-glucarate(2-) => 5-Dehydro-4-deoxy-D-glucarate + H2O  (cytoplasm)
   Genes: Klebsiella_aerogenes_G7__.RAST.CDS.5001
   MetaNetX MNXR2675

6. D-glucarate hydro-lyase, EC 4.2.1.40
   D-glucarate(2-) => 2-Dehydro-3-deoxy-D-glucarate + H2O  (cytoplasm)
   Genes: Klebsiella_aerogenes_G7__.RAST.CDS.5001
   MetaNetX MNXR17798

Subsystem: Ascorbate and aldarate metabolism